Organism: Sus scrofa
Source: Rat Genome Database Pathway Ontology annotations
Evidence codes: ISO sequence orthology

Genes annotated directly (9):
- BAZ1A (bromodomain adjacent to zinc finger domain 1A): ISO PMID:21358755
- BAZ1B (bromodomain adjacent to zinc finger domain 1B): ISO PMID:21358755
- BPTF (bromodomain PHD finger transcription factor): ISO PMID:21358755
- CHRAC1 (chromatin accessibility complex subunit 1): ISO PMID:21358755
- POLE3 (DNA polymerase epsilon 3, accessory subunit): ISO PMID:21358755
- RBBP4 (RB binding protein 4, chromatin remodeling factor): ISO PMID:21358755
- RBBP7 (RB binding protein 7, chromatin remodeling factor): ISO PMID:21358755
- SMARCA1 (SWI/SNF related, matrix associated, actin dependent regulator of chromatin, subfamily a, member 1): ISO PMID:21358755
- SMARCA5 (SWI/SNF related, matrix associated, actin dependent regulator of chromatin, subfamily a, member 5): ISO PMID:21358755

Pathway: ISWI family mediated chromatin remodeling pathway
The ISWI (imitation switch) family of remodelers has initially been purified from Drosophila melanogaster. Eukaryotes assemble several ISWI complexes using one or two different catalytic subunits. Many complexes function to promote chromatin assembly and repression of transcription. Overall, the pathway is important for DNA replication and repair along with the regulation of transcription.
Identifier: PW:0001407
Parent terms: is a chromatin remodeling pathway
